Glycolysis in Alicyclobacillus acidocaldarius sub acidocaldarius Tc-4-1

Genome GCF_000219875.1 (Bacilli); 10 of 18 orthologous groups present.

- Pgi, Glucose-6-phosphate isomerase (COG0166; EC 5.3.1.9): TC41_RS00480 (WP_014463001.1, 426 aa)
- PfkA, 6-phosphofructokinase, ATP- or PPi-dependent (COG0205; EC 2.7.1.11;EC 2.7.1.90): TC41_RS10360 (WP_041695846.1, 319 aa)
- RbsK, 6-phosphofructokinase, ribokinase family (COG0524; EC 2.7.1.11): TC41_RS01815 (WP_041694893.1, 306 aa), TC41_RS10880 (WP_014465099.1, 319 aa), TC41_RS11840 (WP_041695414.1, 329 aa)
- FbaB, Fructose bisphosphate aldolase, class IA (COG1830; EC 4.1.2.13): TC41_RS10355 (WP_014465002.1, 355 aa)
- TpiA, Triosephosphate isomerase (COG0149; EC 5.3.1.1): TC41_RS03305 (WP_014463575.1, 256 aa)
- GapA, Glyceraldehyde-3-phosphate dehydrogenase (COG0057; EC 1.2.1.12): TC41_RS11780 (WP_014465287.1, 334 aa)
- Pgk, 3-phosphoglycerate kinase (COG0126; EC 2.7.2.3): TC41_RS03300 (WP_041694972.1, 395 aa)
- GpmI, Phosphoglycerate mutase, BPG-independent (COG0696; EC 5.4.2.12): TC41_RS03310 (WP_014463576.1, 521 aa)
- Eno, Enolase (COG0148; EC 4.2.1.11): TC41_RS03315 (WP_014463577.1, 426 aa)
- PykF, Pyruvate kinase (COG0469; EC 2.7.1.40): TC41_RS12140 (WP_014465363.1, 472 aa)
Not found in this genome: Glk (COG0837), Hxk (COG5026), OxdD (COG2140), Pfk2 (COG4809), Fba (COG0191), Fba1 (COG3588), GpmA (COG0588), ApgM (COG3635)
